Organism: Secale cereale
Source: MapMan bin assignment (PLAZA 5.0)

Genes assigned to this bin (1):
- GWHGASIY031178

MapMan bin: Protein modification > phosphorylation > protein aspartate phosphatase superfamily > FCP phosphatase families > subcluster D phosphatase
Identifier: 18.4.26.1.2
Parent bin: Protein modification > phosphorylation > protein aspartate phosphatase superfamily > FCP phosphatase families
